Organism: Extibacter muris. Proteins placed by automatic annotation (unreviewed entries).

Sub-pathway: glycine from L-serine
Step 1 of 1: glycine hydroxymethyltransferase (EC 2.1.2.1). Genes: glyA (E1963_01225, A0A4R4FIL6)
  (6R)-5,10-methylene-5,6,7,8-tetrahydrofolate + glycine + H2O = (6S)-5,6,7,8-tetrahydrofolate + L-serine [RHEA:15481]

Pathway: glycine biosynthesis (amino-acid biosynthesis) in Extibacter muris.
